Pathway: Ether lipid metabolism - Flavobacterium johnsoniae UW101
KEGG pathway fjo00565
Organism: Flavobacterium johnsoniae UW101 (Prokaryotes > Bacteria > Bacteroidota > Flavobacterium)
Projected from a reference pathway through KEGG orthologs, so not all of it need apply to this organism.
Class: Metabolism > Lipid metabolism

Reactions
* O-1-Alk-1-enyl-2-acyl-sn-glycero-3-phosphoethanolamine => 1-(1-Alkenyl)-sn-glycero-3-phosphoethanolamine. O-1-Alk-1-enyl-2-acyl-sn-glycero-3-phosphoethanolamine + H2O <=> 1-(1-Alkenyl)-sn-glycero-3-phosphoethanolamine + Carboxylate (R07379, EC 3.1.1.4). Catalysed by phospholipase A1/A2: Fjoh_4607.
* 1-Radyl-2-acyl-sn-glycero-3-phosphocholine => 1-Organyl-2-lyso-sn-glycero-3-phosphocholine. 1-Radyl-2-acyl-sn-glycero-3-phosphocholine + H2O <=> 1-Organyl-2-lyso-sn-glycero-3-phosphocholine + Carboxylate (R07387, EC 3.1.1.4). Catalysed by phospholipase A1/A2: Fjoh_4607.
